Organism: Lolium perenne
Source: MapMan bin assignment (PLAZA 5.0)

Genes assigned to this bin (2):
- V3.Lp_chr1_0G15486
- V3.Lp_chr4_0G1914

MapMan bin: Cell cycle organisation > DNA replication > maturation > flap structure-specific endonuclease (FEN1)
Identifier: 13.2.4.2
Parent bin: Cell cycle organisation > DNA replication > maturation
